Organism: Saccharum spontaneum
Source: MapMan bin assignment (PLAZA 5.0)

Genes assigned to this bin (4):
Sspon.08G0005240-1A Sspon.08G0005240-2B Sspon.08G0005240-3C Sspon.08G0005240-4D

MapMan bin: Protein modification > phosphorylation > TKL protein kinase superfamily > MLK protein kinase families > protein kinase (MLK-II)
Identifier: 18.4.1.31.2
Parent bin: Protein modification > phosphorylation > TKL protein kinase superfamily > MLK protein kinase families
